One subsystem of EMBL GEMs Paracoccus aminophilus JCM 7686, a genome-scale metabolic model of Paracoccus aminophilus JCM 7686: 16 reactions and 11 genes.
The model file names no subsystems; reactions are grouped by the subsystem or pathway that their identifiers have in BiGG, VMH, KEGG or MetaCyc, so a group may be only a fragment of its pathway.

1. Lysine oxygenase, EC 1.13.12.2
   L-Lysine + O2 -> CO2 + H+ + H2O + 5-Aminopentanamide  (cytosol)
   Genes: WP_020951432.1

2. APENTAMAH, EC 3.5.1.30
   H2O + 5-Aminopentanamide -> 5-Aminopentanoate + Ammonia  (cytosol)
   Genes: WP_020951433.1

3. 5-aminopentanoate:2-oxoglutarate aminotransferase, EC 2.6.1.48
   2-Oxoglutarate + 5-Aminopentanoate <-> L-Glutamate + 5-Oxopentanoate  (cytosol)
   Genes: WP_020951401.1

4. 2 aminoadipate transaminase, EC 2.6.1.39
   L-Glutamate + 2 Oxoadipate <-> 2-Oxoglutarate + L 2 Aminoadipate  (cytosol)

5. Glutarate-semialdehyde:NAD+ oxidoreductase, EC 1.2.1.20
   H2O + NAD+ + 5-Oxopentanoate -> 2 H+ + NADH + Glutarate  (cytosol)
   Genes: WP_020949173.1 or WP_020949744.1

6. Glutaryl-CoA synthetase, EC 6.2.1.6
   ATP + CoA + Glutarate -> ADP + Phosphate + Glutaryl-CoA  (cytosol)
   Genes: WP_020951286.1

7. Glutaryl-CoA dehydrogenase (citosol), EC 1.3.99.7
   FAD + H+ + Glutaryl-CoA -> Crotonoyl-CoA + CO2 + FADH2  (cytosol)
   Genes: WP_020951399.1

8. Lysine racemase, EC 5.1.1.9
   L-Lysine <-> D-Lysine  (cytosol)

9. D Lysinepyruvate aminotransferase
   Pyruvate + D-Lysine <-> D-Alanine + 6-Amino-2-oxohexanoate  (cytosol)

10. PPD2CSPp spontaneous cyclization reaction
   6-Amino-2-oxohexanoate <-> H2O + Delta1-Piperideine-2-carboxylate  (cytosol)

11. L PipecolateNADP 2 oxidoreductase, EC 1.5.1.21
   H+ + NADPH + Delta1-Piperideine-2-carboxylate -> NADP+ + L-Pipecolate  (cytosol)
   Genes: WP_020953010.1

12. L Pipecolateoxygen 1 6 oxidoreductase, EC 1.5.3.7
   O2 + L-Pipecolate -> H+ + Hydrogen peroxide + 2,3,4,5-Tetrahydropyridine-2-carboxylate  (cytosol)
   Genes: WP_020952313.1

13. AAPSAS, EC 1.2.1.31, 1.4.1.18
   H+ + H2O + 2,3,4,5-Tetrahydropyridine-2-carboxylate <-> L 2 Aminoadipate 6 semialdehyde  (cytosol)

14. L-aminoadipate-semialdehyde dehydrogenase (NADH), EC 1.2.1.31
   H2O + NAD+ + L 2 Aminoadipate 6 semialdehyde -> 2 H+ + NADH + L 2 Aminoadipate  (cytosol)

15. 2 Oxoadipatelipoamde 2 oxidoreductase decarboxylating and acceptor succinylating, EC 1.2.4.2
   H+ + 2 Oxoadipate + Lipoamide -> CO2 + S-Glutaryldihydrolipoamide  (cytosol)
   Genes: WP_020951289.1

16. Glutaryl CoAdihydrolipoamide S succinyltransferase, EC 2.3.1.61
   CoA + S-Glutaryldihydrolipoamide -> Dihydrolipoamide + Glutaryl-CoA  (cytosol)
   Genes: WP_020951288.1

Genes: WP_020953010.1, WP_020951433.1, WP_020951401.1, WP_020951286.1, WP_020951288.1, WP_020951399.1, WP_020952313.1, WP_020951432.1, WP_020951289.1, WP_020949173.1, WP_020949744.1

Subsystem: Lysine metabolism